Pathway: Fatty acid degradation - Rhizobium anhuiense bv. trifolii
KEGG pathway raw00071
Organism: Rhizobium anhuiense bv. trifolii (Prokaryotes > Bacteria > Alphaproteobacteria > Rhizobium)
Derived from the reference map by orthology, which does not show that the pathway is active here.
Class: Metabolism > Lipid metabolism

[beta-Oxidation (module M00087, partly present)]
1) Palmitoyl-CoA => trans-Hexadec-2-enoyl-CoA. Palmitoyl-CoA + FAD <=> trans-Hexadec-2-enoyl-CoA + FADH2 (R01279, EC 1.3.8.7). Catalysed by acyl-CoA dehydrogenase: NE851_06400, NE851_09035.
2) trans-Hexadec-2-enoyl-CoA <=> (S)-3-Hydroxyhexadecanoyl-CoA. (S)-3-Hydroxyhexadecanoyl-CoA <=> trans-Hexadec-2-enoyl-CoA + H2O (R04738, EC 4.2.1.17). Catalysed by enoyl-CoA hydratase: NE851_11825; 3-hydroxyacyl-CoA dehydrogenase / enoyl-CoA hydratase / 3-hydroxybutyryl-CoA epimerase: NE851_12950.
3) (S)-3-Hydroxyhexadecanoyl-CoA <=> 3-Oxopalmitoyl-CoA. (S)-3-Hydroxyhexadecanoyl-CoA + NAD+ <=> 3-Oxopalmitoyl-CoA + NADH + H+ (R04737, EC 1.1.1.35). Catalysed by 3-hydroxyacyl-CoA dehydrogenase / enoyl-CoA hydratase / 3-hydroxybutyryl-CoA epimerase: NE851_12950.
4) 3-Oxopalmitoyl-CoA <=> Tetradecanoyl-CoA + Acetyl-CoA. Reaction R03991. No gene is listed for this step.
5) Tetradecanoyl-CoA => trans-Tetradec-2-enoyl-CoA. Tetradecanoyl-CoA + FAD <=> trans-Tetradec-2-enoyl-CoA + FADH2 (R03990, EC 1.3.8.7). Catalysed by acyl-CoA dehydrogenase: NE851_06400, NE851_09035.
6) trans-Tetradec-2-enoyl-CoA <=> (S)-3-Hydroxytetradecanoyl-CoA. (S)-3-Hydroxytetradecanoyl-CoA <=> trans-Tetradec-2-enoyl-CoA + H2O (R04740, EC 4.2.1.17). Catalysed by enoyl-CoA hydratase: NE851_11825; 3-hydroxyacyl-CoA dehydrogenase / enoyl-CoA hydratase / 3-hydroxybutyryl-CoA epimerase: NE851_12950.
7) (S)-3-Hydroxytetradecanoyl-CoA <=> 3-Oxotetradecanoyl-CoA. (S)-3-Hydroxytetradecanoyl-CoA + NAD+ <=> 3-Oxotetradecanoyl-CoA + NADH (R04739, EC 1.1.1.35). Catalysed by 3-hydroxyacyl-CoA dehydrogenase / enoyl-CoA hydratase / 3-hydroxybutyryl-CoA epimerase: NE851_12950.
8) 3-Oxotetradecanoyl-CoA <=> Lauroyl-CoA + Acetyl-CoA. Reaction R03858. No gene is listed for this step.
9) Lauroyl-CoA => 2-trans-Dodecenoyl-CoA. Lauroyl-CoA + FAD <=> 2-trans-Dodecenoyl-CoA + FADH2 (R03857, EC 1.3.8.7). Catalysed by acyl-CoA dehydrogenase: NE851_06400, NE851_09035.
10) 2-trans-Dodecenoyl-CoA <=> (S)-3-Hydroxydodecanoyl-CoA. (S)-3-Hydroxydodecanoyl-CoA <=> 2-trans-Dodecenoyl-CoA + H2O (R04170, EC 4.2.1.17). Catalysed by enoyl-CoA hydratase: NE851_11825; 3-hydroxyacyl-CoA dehydrogenase / enoyl-CoA hydratase / 3-hydroxybutyryl-CoA epimerase: NE851_12950.
11) (S)-3-Hydroxydodecanoyl-CoA <=> 3-Oxododecanoyl-CoA. (S)-3-Hydroxydodecanoyl-CoA + NAD+ <=> 3-Oxododecanoyl-CoA + NADH + H+ (R04741, EC 1.1.1.35). Catalysed by 3-hydroxyacyl-CoA dehydrogenase / enoyl-CoA hydratase / 3-hydroxybutyryl-CoA epimerase: NE851_12950.
12) 3-Oxododecanoyl-CoA <=> Decanoyl-CoA + Acetyl-CoA. Reaction R04742. No gene is listed for this step.
13) Decanoyl-CoA => trans-Dec-2-enoyl-CoA. Decanoyl-CoA + FAD <=> trans-Dec-2-enoyl-CoA + FADH2 (R04754, EC 1.3.8.7). Catalysed by acyl-CoA dehydrogenase: NE851_06400, NE851_09035.
14) trans-Dec-2-enoyl-CoA <=> (S)-Hydroxydecanoyl-CoA. (S)-Hydroxydecanoyl-CoA <=> trans-Dec-2-enoyl-CoA + H2O (R04744, EC 4.2.1.17). Catalysed by enoyl-CoA hydratase: NE851_11825; 3-hydroxyacyl-CoA dehydrogenase / enoyl-CoA hydratase / 3-hydroxybutyryl-CoA epimerase: NE851_12950.
15) (S)-Hydroxydecanoyl-CoA <=> 3-Oxodecanoyl-CoA. Reaction R04743. No gene is listed for this step.
16) 3-Oxodecanoyl-CoA <=> Octanoyl-CoA + Acetyl-CoA. Reaction R03778. No gene is listed for this step.
17) Octanoyl-CoA => trans-Oct-2-enoyl-CoA. Octanoyl-CoA + FAD <=> trans-Oct-2-enoyl-CoA + FADH2 (R03777, EC 1.3.8.7). Catalysed by acyl-CoA dehydrogenase: NE851_06400, NE851_09035.
18) trans-Oct-2-enoyl-CoA <=> (S)-3-Hydroxyoctanoyl-CoA. (S)-3-Hydroxyoctanoyl-CoA <=> trans-Oct-2-enoyl-CoA + H2O (R04746, EC 4.2.1.17). Catalysed by enoyl-CoA hydratase: NE851_11825; 3-hydroxyacyl-CoA dehydrogenase / enoyl-CoA hydratase / 3-hydroxybutyryl-CoA epimerase: NE851_12950.
19) (S)-3-Hydroxyoctanoyl-CoA <=> 3-Oxooctanoyl-CoA. (S)-3-Hydroxyoctanoyl-CoA + NAD+ <=> 3-Oxooctanoyl-CoA + NADH + H+ (R04745, EC 1.1.1.35). Catalysed by 3-hydroxyacyl-CoA dehydrogenase / enoyl-CoA hydratase / 3-hydroxybutyryl-CoA epimerase: NE851_12950.
20) 3-Oxooctanoyl-CoA <=> Hexanoyl-CoA + Acetyl-CoA. Reaction R04747. No gene is listed for this step.
21) Hexanoyl-CoA => trans-Hex-2-enoyl-CoA. Hexanoyl-CoA + FAD <=> trans-Hex-2-enoyl-CoA + FADH2 (R04751, EC 1.3.8.1, 1.3.8.7). Catalysed by butyryl-CoA dehydrogenase: NE851_00495; acyl-CoA dehydrogenase: NE851_06400, NE851_09035.
22) trans-Hex-2-enoyl-CoA <=> (S)-Hydroxyhexanoyl-CoA. (S)-Hydroxyhexanoyl-CoA <=> trans-Hex-2-enoyl-CoA + H2O (R04749, EC 4.2.1.17). Catalysed by enoyl-CoA hydratase: NE851_11825; 3-hydroxyacyl-CoA dehydrogenase / enoyl-CoA hydratase / 3-hydroxybutyryl-CoA epimerase: NE851_12950.
23) (S)-Hydroxyhexanoyl-CoA <=> 3-Oxohexanoyl-CoA. (S)-Hydroxyhexanoyl-CoA + NAD+ <=> 3-Oxohexanoyl-CoA + NADH + H+ (R04748, EC 1.1.1.35). Catalysed by 3-hydroxyacyl-CoA dehydrogenase / enoyl-CoA hydratase / 3-hydroxybutyryl-CoA epimerase: NE851_12950.
24) 3-Oxohexanoyl-CoA <=> Butanoyl-CoA + Acetyl-CoA. Acetyl-CoA + Butanoyl-CoA <=> CoA + 3-Oxohexanoyl-CoA (R01177, EC 2.3.1.9). Catalysed by acetyl-CoA C-acetyltransferase: NE851_00490, NE851_09170, NE851_12945, NE851_32780.
25) Butanoyl-CoA => Crotonoyl-CoA. Butanoyl-CoA + FAD <=> FADH2 + Crotonoyl-CoA (R01175, EC 1.3.8.1, 1.3.8.7). Catalysed by butyryl-CoA dehydrogenase: NE851_00495; acyl-CoA dehydrogenase: NE851_06400, NE851_09035.
26) Crotonoyl-CoA <=> (S)-3-Hydroxybutanoyl-CoA. (S)-3-Hydroxybutanoyl-CoA <=> Crotonoyl-CoA + H2O (R03026, EC 4.2.1.17). Catalysed by enoyl-CoA hydratase: NE851_11825; 3-hydroxyacyl-CoA dehydrogenase / enoyl-CoA hydratase / 3-hydroxybutyryl-CoA epimerase: NE851_12950.
27) (S)-3-Hydroxybutanoyl-CoA <=> Acetoacetyl-CoA. (S)-3-Hydroxybutanoyl-CoA + NAD+ <=> Acetoacetyl-CoA + NADH + H+ (R01975, EC 1.1.1.35). Catalysed by 3-hydroxyacyl-CoA dehydrogenase / enoyl-CoA hydratase / 3-hydroxybutyryl-CoA epimerase: NE851_12950.
28) Acetoacetyl-CoA <=> Acetyl-CoA. 2 Acetyl-CoA <=> CoA + Acetoacetyl-CoA (R00238, EC 2.3.1.9). Catalysed by acetyl-CoA C-acetyltransferase: NE851_00490, NE851_09170, NE851_12945, NE851_32780.

[Further reactions]
  Hexadecanoic acid <=> Palmitoyl-CoA. ATP + Hexadecanoic acid + CoA <=> AMP + Palmitoyl-CoA + Diphosphate (R01280, EC 6.2.1.3). Catalysed by long-chain-fatty-acid---CoA ligase: NE851_12495.
  (S)-3-Hydroxybutanoyl-CoA <=> (R)-3-Hydroxybutanoyl-CoA (R03276, EC 5.1.2.3). Catalysed by 3-hydroxyacyl-CoA dehydrogenase / enoyl-CoA hydratase / 3-hydroxybutyryl-CoA epimerase: NE851_12950.
  Acyl-carrier protein + Long-chain fatty acid <=> Long-chain acyl-[acyl-carrier protein]. ATP + Long-chain fatty acid + Acyl-carrier protein <=> AMP + Diphosphate + Long-chain acyl-[acyl-carrier protein] (R01406, EC 6.2.1.20). Catalysed by acyl-[acyl-carrier-protein]-phospholipid O-acyltransferase / long-chain-fatty-acid--[acyl-carrier-protein] ligase: NE851_15350.
  Glutaryl-CoA => Crotonoyl-CoA. Glutaryl-CoA + FAD <=> FADH2 + Crotonoyl-CoA + CO2 (R02487, EC 1.3.8.6). Catalysed by glutaryl-CoA dehydrogenase: NE851_03645.
  Primary alcohol <=> Aldehyde. Primary alcohol + NAD+ <=> Aldehyde + NADH + H+ (R00623, EC 1.1.1.1). Catalysed by S-(hydroxymethyl)glutathione dehydrogenase / alcohol dehydrogenase: NE851_07295, NE851_21700, NE851_32490, NE851_33955; alcohol dehydrogenase, propanol-preferring: adhP (NE851_10420), NE851_10460, NE851_16195.
  Aldehyde <=> Fatty acid. Aldehyde + NAD+ + H2O <=> Fatty acid + NADH + H+ (R00631, EC 1.2.1.3). Catalysed by aldehyde dehydrogenase (NAD+): NE851_02025, NE851_07990, NE851_22615, NE851_34235.
  Oxidized rubredoxin => Reduced rubredoxin. 2 Reduced rubredoxin + NAD+ + H+ <=> 2 Oxidized rubredoxin + NADH (R02000, EC 1.18.1.3). Catalysed by 3-phenylpropionate/trans-cinnamate dioxygenase ferredoxin reductase component: NE851_05885, NE851_17205, NE851_32470.

[Modules complete in this genome]
  beta-Oxidation, acyl-CoA synthesis (M00086)
